FAD biosynthesis in Alloacidobacterium dinghuense

Class: Cofactor biosynthesis. Proteins placed by automatic annotation (unreviewed entries).

Sub-pathway: FAD from FMN
Step 1 of 1: FAD synthase (EC 2.7.7.2); riboflavin kinase (EC 2.7.1.26). Genes: ribF (H7849_14715, A0A7G8BCZ4)
  FMN + ATP + H(+) = FAD + diphosphate [RHEA:17237]
  riboflavin + ATP = FMN + ADP + H(+) [RHEA:14357]
